Organism: Avena sativa

Inferred computationally, by protein orthology, from the curated rice pathway; names of forms and residue numbers follow that pathway's proteins.

Steps in order:

1. L-Glu converts to NAcGlu
Reaction: L-Glu + Ac-CoA → NAcGlu + CoA-SH
Location: plastid stroma
Catalyst: Homologues of Aminoacid-N-acetyltransferase, L-glutamate N-acetyltransferase activity, acting on acetyl-CoA as donor (EC 2.3.1.1)
Where:
  L-Glu = L-glutamate(1-)
  Ac-CoA = acetyl-CoA(4-)
  NAcGlu = N-acetyl-L-glutamic acid
  CoA-SH = coenzyme A(4-)
  Homologues of Aminoacid-N-acetyltransferase = any of AVESA.00001b.r3.4Ag0000080, AVESA.00001b.r3.4Dg0000461
Next: step 2

2. Conversion of NAcGlu to N-acetylglutamyl phosphate
Reaction: NAcGlu + ATP → N-acetylglutamyl-phosphate + ADP
Location: plastid stroma
Catalyst: Homologues of acetylglutamate kinase, acetylglutamate kinase activity (EC 2.7.2.8)
Where:
  N-acetylglutamyl-phosphate = N-acetyl-L-gamma-glutamyl phosphate
  Homologues of acetylglutamate kinase = any of AVESA.00001b.r3.2Ag0001734, AVESA.00001b.r3.2Cg0002444, AVESA.00001b.r3.2Dg0001664
Next: step 3

3. Conversion of N-acetylglutamyl phosphate to N-acetyl-L-glutamate-5-semialdehyde
Reaction: N-acetylglutamyl-phosphate + NADPH → N-acetyl-L-glutamate 5-semialdehyde + NADP+ + Pi
Location: plastid stroma
Catalyst: Homologues of N-acetyl-gamma-glutamyl-phosphate reductase, N-acetyl-gamma-glutamyl-phosphate reductase (NADP+) activity (EC 1.2.1.38)
Where:
  N-acetyl-L-glutamate 5-semialdehyde = 2-acetamido-5-oxopentanoic acid
  Homologues of N-acetyl-gamma-glutamyl-phosphate reductase = any of AVESA.00001b.r3.7Cg0001365, AVESA.00001b.r3.4Dg0001322, AVESA.00001b.r3.4Ag0000964
Next: step 4

4. Conversion of L-Glu to N-acetyl-L-ornithine
Reaction: L-Glu + N-acetyl-L-glutamate 5-semialdehyde → N-acetyl-L-ornithine + 2OG
Location: plastid stroma
Catalyst: Homologues of acetylornithine transaminase, aspartate-semialdehyde dehydrogenase (NADP+) activity (EC 1.2.1.11)
Where:
  N-acetyl-L-ornithine = N(2)-acetyl-L-ornithine
  2OG = 2-oxoglutarate(2-)
  Homologues of acetylornithine transaminase = any of AVESA.00001b.r3.1Dg0002540, AVESA.00001b.r3.7Ag0000253
Next: step 5, step 6

5. Synthesis of L-Ornithine catalyzed by acetyltransferase
Reaction: N-acetyl-L-ornithine + L-Glu → L-Orn + NAcGlu
Location: plastid stroma
Catalyst: Homologues of Glutamate-N-acetyltransferase, L-glutamate N-acetyltransferase activity, acting on acetyl-L-ornithine as donor (EC 2.3.1.35)
Where:
  L-Orn = L-ornithinium(1+)
  Homologues of Glutamate-N-acetyltransferase = any of AVESA.00001b.r3.4Cg0003360, AVESA.00001b.r3.5Dg0000035, AVESA.00001b.r3.5Ag0000426
Next: step 7
Leads on, in another pathway, to: ornithine carbamoyltransferase; Ornithine carbamoyltransferase; ornithine carbamoyltransferase (L-ornithine to L-citrulline)

6. Synthesis of L-Ornithine catalyzed by deacetylase
Reaction: N-acetyl-L-ornithine + H2O → L-Orn + CH3COO-
Location: plastid stroma
Catalyst: Homologues of Acetylornithine deacetylase, acetylornithine deacetylase activity (EC 3.5.1.16)
Where:
  CH3COO- = acetic acid
  Homologues of Acetylornithine deacetylase = any of AVESA.00001b.r3.6Ag0001151, AVESA.00001b.r3.6Cg0003140, AVESA.00001b.r3.6Dg0000831
Next: step 7
Leads on, in another pathway, to: ornithine carbamoyltransferase; ornithine carbamoyltransferase (L-ornithine to L-citrulline)

7. Conversion of L-Ornithine to L-citrulline
Reaction: L-Orn + CAP → L-Cit + Pi
Location: plastid stroma
Catalyst: Homologues of ornithine carbamoyltransferase, ornithine carbamoyltransferase activity (EC 2.1.3.3)
Where:
  CAP = carbamoyl phosphate
  L-Cit = L-citrulline zwitterion
  Homologues of ornithine carbamoyltransferase = any of AVESA.00001b.r3.6Ag0001088, AVESA.00001b.r3.6Cg0003064, AVESA.00001b.r3.6Dg0000775
Follows, from another pathway: arginase
Next: step 8

8. Conversion of L-citrulline to L-argininosuccinate
Reaction: L-Asp + L-Cit + ATP → N-(L-Arginino)succinate + PPi + adenosine 5'-monophosphate
Location: plastid stroma
Catalyst: Homologues of argininosuccinate synthase, argininosuccinate synthase activity (EC 6.3.4.5)
Where:
  L-Asp = L-aspartate(1-)
  N-(L-Arginino)succinate = (N(omega)-L-arginino)succinate(1-)
  Homologues of argininosuccinate synthase = any of AVESA.00001b.r3.1Ag0001212, AVESA.00001b.r3.1Dg0001225, AVESA.00001b.r3.1Ag0002729

Participating genes (22): AVESA.00001b.r3.1Ag0001212, AVESA.00001b.r3.1Ag0002729, AVESA.00001b.r3.1Dg0001225, AVESA.00001b.r3.1Dg0002540, AVESA.00001b.r3.2Ag0001734, AVESA.00001b.r3.2Cg0002444, AVESA.00001b.r3.2Dg0001664, AVESA.00001b.r3.4Ag0000080, AVESA.00001b.r3.4Ag0000964, AVESA.00001b.r3.4Cg0003360, AVESA.00001b.r3.4Dg0000461, AVESA.00001b.r3.4Dg0001322, AVESA.00001b.r3.5Ag0000426, AVESA.00001b.r3.5Dg0000035, AVESA.00001b.r3.6Ag0001088, AVESA.00001b.r3.6Ag0001151, AVESA.00001b.r3.6Cg0003064, AVESA.00001b.r3.6Cg0003140, AVESA.00001b.r3.6Dg0000775, AVESA.00001b.r3.6Dg0000831, AVESA.00001b.r3.7Ag0000253, AVESA.00001b.r3.7Cg0001365

Pathway: Arginine biosynthesis
Plant Reactome R-ASA-1119263; GO: obsolete L-arginine biosynthetic process via ornithine (GO:0042450)

Parent pathway: Amino acid biosynthesis